A KEGG organism pathway
Organism: Oceanicola sp. D3 (Prokaryotes > Bacteria > Alphaproteobacteria > Oceanicola)
Projected from a reference pathway through KEGG orthologs, so not all of it need apply to this organism.
Only part of this genome's gene assignments is listed here.

## Reactions
* Perillyl aldehyde => Perillic acid. Perillyl aldehyde + H2O + NAD+ <=> Perillic acid + NADH + H+ (R06366, EC 1.2.1.3). Catalysed by aldehyde dehydrogenase (NAD+): FHY55_06050, FHY55_16375.

The pathway described above: Limonene and pinene degradation - Oceanicola sp. D3
KEGG pathway ocd00903
Class: Metabolism > Metabolism of terpenoids and polyketides
